L-cysteine biosynthesis in Verticiella sediminum

Class: Amino-acid biosynthesis. Proteins placed by automatic annotation (unreviewed entries).

Sub-pathway: L-cysteine from L-serine
Step 1 of 2: serine O-acetyltransferase (EC 2.3.1.30). Genes: FOZ76_19910 (A0A556AB61)
  L-serine + acetyl-CoA = O-acetyl-L-serine + CoA [RHEA:24560]
Step 2 of 2: cysteine synthase (EC 2.5.1.47). Genes: cysM (FOZ76_08750, A0A556AUQ1)
  O-acetyl-L-serine + hydrogen sulfide = L-cysteine + acetate [RHEA:14829]
